MapMan bin: Phytohormone action > strigolactone > perception and signal transduction > signal transducer (KUF1)
Species: Arabidopsis thaliana
Database: MapMan bin assignment (MapMan store resource 532)
Identifier: 11.9.2.4
Parent bin: Phytohormone action > strigolactone > perception and signal transduction

Genes assigned to this bin (1):
- KUF1 (KAR-UP F-box 1)
